# Vesicle trafficking > ER export trafficking > Coat protein II (COPII) coatomer machinery > coat protein recruiting > guanyl-nucleotide exchange factor (Sec12)

Organism: Brachypodium distachyon
Source: MapMan bin assignment (PLAZA 5.0)

Genes assigned to this bin (1):
- LOC100839035 (SEC12-like protein 2)

Identifier: 22.1.1.2.2
Parent bin: Vesicle trafficking > ER export trafficking > Coat protein II (COPII) coatomer machinery > coat protein recruiting
